A KEGG organism pathway
Organism: Littorina saxatilis (Eukaryotes > Animals > other Protostomes > Mollusks)
Derived from the reference map by orthology, which does not show that the pathway is active here.
Only part of this genome's gene assignments is listed here.

Interactions and regulation (reference wiring, genes placed by orthology)
* Key: -> activation, -| inhibition, => induced expression, =| repressed expression, --- binding, -+- dissociation, ..> indirect effect, -/- lost interaction, ... state change.
* 138966870 [BABAM] --- 138951913 [BRE]; 138983892 [BRCC3]

Genes
* 138953133: polyribonucleotide nucleotidyltransferase [K00962; EC 2.7.7.8]
* 138960139: cyclin-dependent kinase 1 [K02087; EC 2.7.11.22, 2.7.11.23]
* 138947276: cyclin-dependent kinase 2 [K02206; EC 2.7.11.22]
* 138953646: DNA replication licensing factor MCM5 [K02209; EC 5.6.2.3]
* 138945316: DNA replication licensing factor MCM7 [K02210; EC 5.6.2.3]
* 138974738: DNA replication licensing factor MCM4 [K02212; EC 5.6.2.3]
* 138973053: serine/threonine-protein kinase CHEK1 [K02216; EC 2.7.11.1]
* 138971237: DNA polymerase delta subunit 1 [K02327; EC 2.7.7.7]
* 138959720: DNA polymerase delta subunit 2 [K02328]
* 138963966: DNA replication licensing factor MCM2 [K02540; EC 5.6.2.3]
* 138980309: DNA replication licensing factor MCM3 [K02541; EC 5.6.2.3]
* 138947116: DNA replication licensing factor MCM6 [K02542; EC 5.6.2.3]
* 138975981: cell cycle checkpoint protein [K02830; EC 3.1.11.2]
* 138971410: single-strand DNA-binding protein [K03111]
* 138971363: DNA topoisomerase III [K03165; EC 5.6.2.1]
* 138945350: DNA polymerase delta subunit 3 [K03504]
* 138953467: DNA repair protein RAD51 [K04482]
* 138960913: serine-protein kinase ATM [K04728; EC 2.7.11.1]
* 138951158: serine/threonine-protein kinase ATR [K06640; EC 2.7.11.1]
* 138976806: serine/threonine-protein kinase CHEK2 [K06641; EC 2.7.11.1]
* 138967414: cell cycle checkpoint protein [K06662]
* 138975486: replication protein A 70 kDa DNA-binding subunit-like [K07466]
* 138981854: DNA mismatch repair protein MLH1 [K08734]
* 138979898: DNA mismatch repair protein MSH6 [K08737]
* 138964030: ubiquitin-conjugating enzyme E2 N [K10580; EC 2.3.2.23]
* 138969300: E3 ubiquitin-protein ligase HERC2 [K10595; EC 2.3.2.26]
* 138981692: BRCA1-associated RING domain protein 1 [K10683]
* 138965476: ATP-dependent DNA helicase Q4 [K10730; EC 5.6.2.4]
* 138967538: replication factor A2 [K10739]
* 138981478: replication factor A3 [K10740]
* 138976024: DNA replication ATP-dependent helicase/nuclease Dna2 [K10742; EC 5.6.2.3, 3.1.-.-]
* 138953034: exonuclease 1 [K10746; EC 3.1.-.-]
* 138959964: DNA ligase 1 [K10747; EC 6.5.1.1, 6.5.1.6, 6.5.1.7]
* 138968254: DNA repair protein RAD50 [K10866; EC 3.6.-.-]
* 138952306: RAD51-like protein 1 [K10869]
* 138957282: RAD51-like protein 2 [K10870]
* 138977062: RAD51-like protein 3 [K10871]
* 138964741: DNA repair and recombination protein RAD52 [K10873]
* 138966122: DNA repair and recombination protein RAD54 and RAD54-like protein [K10875; EC 5.6.2.-]
* 138959939: DNA repair and recombination protein RAD54B [K10877; EC 5.6.2.-]
* 138953137: DNA-repair protein XRCC3 [K10880]
* 138947774: 26 proteasome complex subunit DSS1 [K10881]
* 138983234: werner syndrome ATP-dependent helicase [K10900; EC 5.6.2.4]
* 138949082: bloom syndrome protein [K10901; EC 5.6.2.4]
* 138969331: ATP-dependent DNA helicase Q5 [K10902; EC 5.6.2.4]
* 138947658: HUS1 checkpoint protein [K10903]
* 138964734: ATR interacting protein [K10905]
* 138968120: histone H2A-like [K11251]
* 138968476: histone H2A-like [K11251]
* 138968486: histone H2A-like [K11251]
* 138968574: sister chromatid cohesion protein PDS5 [K11267]
* 138946034: histone 24-like [K11275]
* 138946086: histone 24-like [K11275]
* 138949105: histone H1-delta-like [K11275]
* 138958737: histone H1-delta-like [K11275]
* 138974262: histone 24-like [K11275]
* 138983274: histone H1-delta-like [K11275]
* 138983892: lys-63-specific deubiquitinase BRCC36-like [K11864; EC 3.4.19.-]
* 138951913: BRCA1-A complex subunit BRE [K12173]
* 138975402: structure-specific endonuclease subunit SLX1 [K15078; EC 3.6.1.-]
* 138967282: ATP-dependent DNA helicase PIF1 [K15255; EC 5.6.2.3]
* 138979371: holliday junction resolvase GEN1/YEN1 [K15338; EC 3.1.-.-]
* 138975979: fanconi anemia group J protein [K15362; EC 5.6.2.3]
* 138970362: synaptonemal complex protein 3 [K19528]
* 138966870: BRISC and BRCA1-A complex member 1 [K20776]
* 138979855: E3 SUMO-protein ligase NSE2 [K22756; EC 2.3.2.-]
* 138978210: fidgetin-like protein 1 [K22766; EC 5.6.2.-]
* 138977211: structural maintenance of chromosomes protein 5 [K22803]
* 138967296: non-structural maintenance of chromosomes element 1 [K22817; EC 2.3.2.27]
* 138965331: non-structural maintenance of chromosomes element 3 [K22823]
* 138982164: non-structural maintenance of chromosomes element 4 [K22825]
* 138976574: zinc finger SWIM domain-containing protein 7 [K25770]

The pathway described above: Homologous recombination - Littorina saxatilis
KEGG pathway lsax03440
Class: Genetic Information Processing > Replication and repair
